Organism: Catharanthus roseus
Source: CroseusCyc enzyme list, placed on PMN pathways by enzyme name (computationally predicted pathway/genome database)

Reactions in order:
1. H+ + nitrate + NADH => nitrite + H2O + NAD+ (EC 1.7.1.1)
   enzyme: nitrate reductase, encoded by CRO_102792
2. nitrite + 6 reduced ferredoxin [iron-sulfur] cluster + 8 H+ => ammonium + 2 H2O + 6 oxidized ferredoxin [iron-sulfur] cluster (EC 1.7.7.1)
   enzyme: ferredoxin--nitrite reductase, encoded by CRO_110883
3. ammonium + L-glutamate + ATP => H+ + L-glutamine + ADP + phosphate (EC 6.3.1.2)
   enzyme: glutamine synthetase, encoded by CRO_135686, CRO_110243, CRO_113228, CRO_106191

Genes (6): CRO_102792, CRO_110883, CRO_135686, CRO_110243, CRO_113228, CRO_106191

Pathway name: nitrate reduction II (assimilatory)

Identifier: PWY-381
Synonyms: nitrate assimilation
Pathway class: Nitrate Reduction
Evidence in the reference record: computational

Summary (from the reference record of this pathway):
In plants, nitrate is an important source of nitrogen. Nitrate assimilation begins with the uptake of nitrate from the soil by the root. Root epidermal and cortical cells are the first to actively transport nitrate into their cytosols. Nitrate then crosses the endodermis of the root and is released into the xylem. After long distance transport up the xylem, nitrate is again actively transported into the cells of the leaf. Once in the cell, nitrate can be stored in the vacuole (due to toxicity) or reduced to nitrite by the enzyme nitrate reductase (NR). Nitrite is transported into the chloroplast, where it is reduced to ammonia by nitrite reductase (NiR). The final step of the pathway is the incorporation of ammonia into glutamine by glutamine synthetase.
